UDP-N-acetyl-alpha-D-glucosamine biosynthesis in Haloquadratum walsbyi DSM 16790

Class: Nucleotide-sugar biosynthesis. Proteins placed by automatic annotation (unreviewed entries).

Sub-pathway: UDP-N-acetyl-alpha-D-glucosamine from N-acetyl-alpha-D-glucosamine 1-phosphate
Step 1 of 1: UDP-N-acetylglucosamine diphosphorylase (EC 2.7.7.23); glucosamine-1-phosphate N-acetyltransferase (EC 2.3.1.157). Genes: graD4 (HQ_2992A, Q18G10)
  N-acetyl-alpha-D-glucosamine 1-phosphate + UTP + H(+) = UDP-N-acetyl-alpha-D-glucosamine + diphosphate [RHEA:13509]
  alpha-D-glucosamine 1-phosphate + acetyl-CoA = N-acetyl-alpha-D-glucosamine 1-phosphate + CoA + H(+) [RHEA:13725]
